Organism: Candidatus Thorarchaeota archaeon bin27, genome GCA_020348985.1 (Asgardarchaeota); 7 of 16 orthologous groups of one pathway present.

- RsmA, 16S rRNA A1518 and A1519 N6-dimethyltransferase RsmA/KsgA/DIM1 (COG0030; EC 2.1.1.182): JSW61_10785 (UCE09443.1, 285 aa)
- RsmB, 16S rRNA C967 or C1407 C5-methylase, RsmB/RsmF family (COG0144; EC 2.1.1.176): JSW61_10680 (UCE09424.1, 325 aa), JSW61_11775 (UCE09637.1, 443 aa)
- IMP4, rRNA maturation protein Rpf1 (COG2136): JSW61_05465 (UCE11382.1, 193 aa)
- Nop10, rRNA maturation protein Nop10 (COG2260): JSW61_02005 (UCE10730.1, 59 aa)
- Tsr3, rRNA processing protein Tsr3, pseudoU aminocarboxypropyltransferase (COG2042; EC 2.5.1.-): JSW61_05145 (UCE11880.1, 183 aa)
- GAR1, rRNA processing protein Gar1 (COG3277): JSW61_08960 (UCE09103.1, 84 aa)
- RlmE, 16S rRNA U1369 methylase RlmE/FtsJ (COG0293): JSW61_08970 (UCE09105.1, 198 aa)
Not found in this genome: RsmC (COG2813), RsmD (COG0742), RsmE (COG1385), RsmG (COG0357), RmsH (COG0275), RsmI (COG0313), RimM (COG0806), RsuA (COG1187), YbeY (COG0319)

Pathway or system: 16S rRNA modification.
